Protein biosynthesis > organelle machinery > plastidial ribosome > small ribosomal subunit proteome > component psPSRP2
Dioscorea dumetorum, MapMan bin assignment (PLAZA 5.0)

Identifier: 17.7.2.2.22
Parent bin: Protein biosynthesis > organelle machinery > plastidial ribosome > small ribosomal subunit proteome

Genes assigned to this bin (2):
- DDU014G0032
- DDU047G0002
